Reactions with no subsystem in Geopsychrobacter electrodiphilus DSM 16401
Subsystem of EMBL GEMs Geopsychrobacter electrodiphilus DSM 16401, a genome-scale metabolic model of Geopsychrobacter electrodiphilus DSM 16401. It holds 21 reactions and 16 genes.

- NAD+ + 1-Propanol ⇌ H+ + NADH + Propanal in the cytosol. Alcohol dehydrogenase (propanol) (EC 1.1.1.202), encoded by WP_020676763.1 or WP_020676768.1.
- Arsenate + Reduced thioredoxin → Arsenite + H2O + Oxidized thioredoxin in the cytosol. Arsenate reductase (thioredoxin) (EC 1.20.4.4), encoded by WP_051092376.1.
- 4-Carboxymuconolactone → CO2 + H+ + 5-Oxo-4,5-dihydrofuran-2-acetate in the cytosol. 4 carboxymuconolactone decarboxylase (EC 4.1.1.44), no gene assigned.
- L-Cysteine + H+ + NADPH → L-Alanine + Hydrogen sulfide + NADP+ in the cytosol. Cysteine lyase (nadph), encoded by WP_026362299.1.
- 0.000215957 10-Formyltetrahydrofolate + 0.497466 L-Alanine + 0.000215957 S-Adenosyl-L-methionine + 0.286451 L-Arginine + 0.233442 L-Asparagine + 0.233442 L-Aspartate + 52.4155 ATP + 0.00504062 Calcium + 0.00504062 Chloride + 0.000557809 CoA + 9.68419e-05 Co2+ + 0.129292 CTP + 0.000686609 Cu2+ + 0.0886878 L-Cysteine + 0.0253397 DATP + 0.0261638 DCTP + 0.0261638 DGTP + 0.0253397 DTTP + 0.000215957 FAD + 0.00650293 Fe2+ + 0.00756142 Fe3+ + 0.254849 L-Glutamine + 0.254849 L-Glutamate + 0.59329 Glycine + 0.208303 GTP + 47.0666 H2O + 0.0917461 L-Histidine + 0.281354 L-Isoleucine + 0.189029 Potassium + 0.436303 L-Leucine + 0.332324 L-Lysine + 0.148832 L-Methionine + 0.00840103 Magnesium + 0.000215957 5,10-Methylenetetrahydrofolate + 0.000669178 Mn2+ + 9.68419e-05 Menaquinol 8 + 0.00177318 NAD+ + 0.000432883 NADP+ + 0.179414 L-Phenylalanine + 0.214074 L-Proline + 0.000215957 Pyridoxal 5'-phosphate + 0.000215957 Riboflavin + 0.208977 L-Serine + 0.004201 Sulfate + 0.000215957 5,6,7,8-Tetrahydrofolate + 0.000215957 Thiamine diphosphate + 0.245675 L-Threonine + 0.0550478 L-Tryptophan + 0.133541 L-Tyrosine + 0.0968419 Undecaprenyl-diphospho-N-acetylmuramoyl-(N-acetylglucosamine)-L-ala-D-glu-meso-2,6-diaminopimeloyl-D-ala-D-ala + 0.139553 UTP + 0.409798 L-Valine + 0.000330231 Zinc → 52.2462 ADP + 52.2462 H+ + 52.242 Phosphate + 0.749462 Diphosphate in the cytosol. Biomass reaction, no gene assigned.
- (S)-3-Hydroxydodecanoyl-CoA ⇌ H2O + Trans Dodec 2 enoyl CoA in the cytosol. 3 hydroxyacyl CoA dehydratase  3 hydroxydodecanoyl CoA, encoded by WP_020675971.1.
- Glutaredoxin (oxidized) + 2 Reduced glutathione → Glutaredoxin (reduced) + Oxidized glutathione in the cytosol. Glutaredoxin reductase (EC 1.8.4.2), encoded by WP_020674640.1 or WP_020675170.1.
- Acetoacetyl-CoA + H+ + NADH ⇌ NAD+ + S 3 Hydroxybutyryl CoA in the cytosol. 3 hydroxyacyl CoA dehydrogenase  acetoacetyl CoA, encoded by WP_020674544.1 or WP_020677769.1.
- S 3 Hydroxybutyryl CoA ⇌ Crotonoyl-CoA + H2O in the cytosol. 3 hydroxyacyl CoA dehydratase  3 hydroxybutanoyl CoA, encoded by WP_020675971.1.
- (S)-2-Acetolactate + H+ + NADPH → (R)-2,3-Dihydroxy-3-methylbutanoate + NADP+ in the cytosol. Acetohydroxy acid isomeroreductase (EC 1.1.1.86), encoded by WP_020677162.1.
- 3-Oxohexanoyl-CoA + CoA → Acetyl-CoA + Butanoyl-CoA in the cytosol. 3-ketoacyl-CoA thiolase (EC 2.3.1.9), encoded by WP_020678317.1.
- Acetoacetyl-CoA + Acetyl-CoA + H2O → CoA + H+ + Hydroxymethylglutaryl CoA in the cytosol. Hydroxymethylglutaryl CoA synthase (ir) (EC 2.3.3.10), no gene assigned.
- 3-Oxooctanoyl-CoA + CoA → Acetyl-CoA + Hexanoyl-CoA (n-C6:0CoA) in the cytosol. 3-ketoacyl-CoA thiolase (EC 2.3.1.9), encoded by WP_020678317.1.
- 3-Oxodecanoyl-CoA + CoA → Acetyl-CoA + Octanoyl-CoA (n-C8:0CoA) in the cytosol. 3-ketoacyl-CoA thiolase (EC 2.3.1.9), encoded by WP_020678317.1.
- 3-Oxododecanoyl-CoA + CoA → Acetyl-CoA + Decanoyl-CoA (n-C10:0CoA) in the cytosol. 3-ketoacyl-CoA thiolase (EC 2.3.1.9), encoded by WP_020678317.1.
- 3-Oxotetradecanoyl-CoA + CoA → Acetyl-CoA + Dodecanoyl-CoA (n-C12:0CoA) in the cytosol. 3-ketoacyl-CoA thiolase (EC 2.3.1.9), encoded by WP_020678317.1.
- 3-Oxohexadecanoyl-CoA + CoA → Acetyl-CoA + Tetradecanoyl-CoA (n-C14:0CoA) in the cytosol. 3-ketoacyl-CoA thiolase (EC 2.3.1.9), encoded by WP_020678317.1.
- 3-Phospho-D-glyceroyl phosphate + ADP ⇌ 3-Phospho-D-glycerate + ATP in the cytosol. Phosphoglycerate kinase, encoded by WP_033423531.1.
- Acetaldehyde + H2O + Ferredoxin (oxidized form 4:2) → Acetate + 3 H+ + Ferredoxin (reduced form 4:2) in the cytosol. Acetaldehyde:ferredoxin oxidoreductase, encoded by WP_020674600.1 or WP_020678286.1.
- H+ + NADH + 2 NADP+ + Ferredoxin (reduced form 4:2) → NAD+ + 2 NADPH + Ferredoxin (oxidized form 4:2) in the cytosol. Ferredoxin : nadp reductase, encoded by WP_020675201.1.
- 2 S-Adenosyl-L-methionine + Coproporphyrinogen III + 2 NADPH + 2 Ferredoxin (oxidized form 4:2) → 2 CO2 + 2 5'-Deoxyadenosine + 2 H+ + 2 L-Methionine + 2 NADP+ + Protoporphyrinogen IX + 2 Ferredoxin (reduced form 4:2) in the cytosol. Oxygen Independent coproporphyrinogen-III oxidase, encoded by WP_026362283.1.

Genes: WP_020676763.1, WP_020676768.1, WP_020674600.1, WP_020678286.1, WP_051092376.1, WP_026362283.1, WP_026362299.1, WP_020675971.1, WP_020675201.1, WP_020674640.1, WP_020675170.1, WP_020674544.1, WP_020677769.1, WP_020677162.1, WP_020678317.1, WP_033423531.1